PlantSEED subsystem: Methionine and cysteine metabolism

Organism: Citrus clementina. PlantSEED functional roles with their genes and reactions; genes were assigned by protein similarity to curated Arabidopsis enzymes.

1-aminocyclopropane-1-carboxylate synthase (EC 4.4.1.14)
  genes: Ciclev10019920m, Ciclev10010572m, Ciclev10019970m, Ciclev10003248m, Ciclev10027248m
  S-Adenosyl-L-methionine <=> H+ + 5-Methylthioadenosine + 1-Aminocyclopropane-1-carboxylate
5'-methylthioadenosine nucleosidase (EC 3.2.2.16)
  genes: Ciclev10029225m
  H2O + 5-Methylthioadenosine <=> Adenine + 5-Methylthio-D-ribose
5-methylthioribose kinase (EC 2.7.1.100)
  genes: Ciclev10028518m, Ciclev10029480m
  ATP + 5-Methylthio-D-ribose <=> ADP + H+ + methylthioribose-1-phosphate
Methylthioribose-1-phosphate isomerase (EC 5.3.1.23)
  genes: Ciclev10008682m
  methylthioribose-1-phosphate <=> methylthioribulose-1-phosphate
Methylthioribulose-1-phosphate dehydratase (EC 4.2.1.109)
  genes: Ciclev10007808m
  methylthioribulose-1-phosphate => H2O + 2,3-diketo5-methylthio-1-phosphopentane
2,3-diketo-5-methylthiopentyl-1-phosphate enolase-phosphatase (EC 3.1.3.77)
  genes: Ciclev10007808m
  2,3-diketo5-methylthio-1-phosphopentane <=> 2-Hydroxy-3-keto-5-methylthiopentenyl-1-phosphate
  H2O + 2-Hydroxy-3-keto-5-methylthiopentenyl-1-phosphate => Phosphate + 1,2-dihydroxy-3-keto-5-methylthiopentene
1,2-dihydroxy-3-keto-5-methylthiopentene dioxygenase (EC 1.13.11.54)
  genes: Ciclev10005931m, Ciclev10006993m
  O2 + 1,2-dihydroxy-3-keto-5-methylthiopentene => Formate + 2 H+ + 4-methylthio 2-oxobutyrate
Adenosylhomocysteinase (EC 3.3.1.1)
  genes: Ciclev10004852m
  H2O + S-Adenosyl-homocysteine <=> Homocysteine + Adenosine
Homocysteine S-methyltransferase (EC 2.1.1.10)
  genes: Ciclev10020605m, Ciclev10032092m, Ciclev10005328m
  S-Adenosyl-L-methionine + Homocysteine <=> S-Adenosyl-homocysteine + L-Methionine + H+
  Homocysteine + S-Methyl-L-methionine <=> 2 L-Methionine + H+
S-adenosylmethionine synthetase (EC 2.5.1.6)
  genes: Ciclev10020504m, Ciclev10011912m, Ciclev10005146m, Ciclev10028614m
  H2O + ATP + L-Methionine => Phosphate + PPi + S-Adenosyl-L-methionine
Homoserine kinase (EC 2.7.1.39)
  genes: Ciclev10028700m
  ATP + L-Homoserine <=> ADP + H+ + O-Phospho-L-homoserine
Cystathionine beta-lyase (EC 4.4.1.8)
  genes: Ciclev10020055m
  H2O + L-Cystathionine <=> NH3 + Pyruvate + Homocysteine
5-methyltetrahydropteroyltriglutamate--homocysteine methyltransferase (EC 2.1.1.14)
  genes: Ciclev10018921m, Ciclev10018965m, Ciclev10014233m
  Homocysteine + 5-Methyltetrahydropteroyltri-L-glutamate => L-Methionine + tetrahydropteroyl tri-L-glutamate
  Homocysteine + 5-Methyltetrahydrofolate => L-Methionine + Tetrahydrofolate
Methionine S-methyltransferase (EC 2.1.1.12)
  genes: Ciclev10000109m
  S-Adenosyl-L-methionine + L-Methionine <=> S-Adenosyl-homocysteine + S-Methyl-L-methionine
Cysteine synthase (EC 2.5.1.47)
  genes: Ciclev10020519m, Ciclev10003488m, Ciclev10002218m, Ciclev10005422m, Ciclev10001835m, Ciclev10020662m
  Acetyl-CoA + L-Serine + H2S <=> CoA + Acetate + L-Cysteine
Serine acetyltransferase (EC 2.3.1.30)
  genes: Ciclev10009063m, Ciclev10008523m
  Acetyl-CoA + L-Serine + H2S <=> CoA + Acetate + L-Cysteine

Class: Amino acids

MetaCyc pathways covered: S-adenosyl-L-methionine cycle II; S-methyl-L-methionine cycle; L-methionine biosynthesis II (plants); homocysteine and cysteine interconversion